A KEGG organism pathway
Organism: Pseudoalteromonas issachenkonii (Prokaryotes > Bacteria > other Gammaproteobacteria > Pseudoalteromonas)
Derived from the reference map by orthology, which does not show that the pathway is active here.
Only part of this genome's gene assignments is listed here.

Reactions
  Tetrahydrofolate <=> 5,10-Methylenetetrahydrofolate. [Protein]-S8-aminomethyldihydrolipoyllysine + Tetrahydrofolate <=> Dihydrolipoylprotein + 5,10-Methylenetetrahydrofolate + Ammonia (R04125, EC 2.1.2.10). Catalysed by glycine cleavage system T protein (aminomethyltransferase): PI2015_0559.
  5,10-Methenyltetrahydrofolate => Folinic acid. Folinic acid <=> 5,10-Methenyltetrahydrofolate + H2O (R02300, EC 2.1.2.10). Catalysed by glycine cleavage system T protein (aminomethyltransferase): PI2015_0559.
  10-Formyltetrahydrofolate <=> Tetrahydrofolate. 10-Formyltetrahydrofolate + 1-(5'-Phosphoribosyl)-5-amino-4-imidazolecarboxamide <=> Tetrahydrofolate + 1-(5'-Phosphoribosyl)-5-formamido-4-imidazolecarboxamide (R04560, EC 2.1.2.3). Catalysed by phosphoribosylaminoimidazolecarboxamide formyltransferase / IMP cyclohydrolase: PI2015_2680.

Other genes on the map
  PI2015_2243: dihydrolipoamide dehydrogenase [K00382; EC 1.8.1.4]
  PI2015_2640: Dihydrolipoyl dehydrogenase [K00382; EC 1.8.1.4]

The pathway described above: One carbon pool by folate - Pseudoalteromonas issachenkonii
KEGG pathway pia00670
Class: Metabolism > Metabolism of cofactors and vitamins
